Agmatine biosynthesis in Pseudomonas helleri

Class: Amine and polyamine biosynthesis. Proteins placed by automatic annotation (unreviewed entries).

Sub-pathway: agmatine from L-arginine
Step 1 of 1: arginine decarboxylase (EC 4.1.1.19). Genes: speA (GHO30_21310, A0A0J6I9M3)
  L-arginine + H(+) = agmatine + CO2 [RHEA:17641]
